Nucleotide excision repair - Pyrobaculum ferrireducens
KEGG pathway pyr03420
Organism: Pyrobaculum ferrireducens (Prokaryotes > Archaea > Thermoproteota > Pyrobaculum)
Projected from a reference pathway through KEGG orthologs, so not all of it need apply to this organism.
Class: Genetic Information Processing > Replication and repair

Nucleotide excision repair (NER) is a mechanism to recognize and repair bulky DNA damage caused by compounds, environmental carcinogens, and exposure to UV-light. In humans hereditary defects in the NER pathway are linked to at least three diseases: xeroderma pigmentosum (XP), Cockayne syndrome (CS), and trichothiodystrophy (TTD). The repair of damaged DNA involves at least 30 polypeptides within two different sub-pathways of NER known as transcription-coupled repair (TCR-NER) and global genome repair (GGR-NER). TCR refers to the expedited repair of lesions located in the actively transcribed strand of genes by RNA polymerase II (RNAP II). In GGR-NER the first step of damage recognition involves XPC-hHR23B complex together with XPE complex (in prokaryotes, uvrAB complex). The following steps of GGR-NER and TCR-NER are similar.

## Genes
  P186_1542: hypothetical protein [K10844; EC 5.6.2.3]
  P186_0065: hypothetical protein [K10848; EC 3.1.-.-]
  P186_1479: proliferating cell nuclear antigen PcnA [K04802]
  P186_2218: PCNA-like protein [K04802]
  P186_2309: DNA ligase [K10747; EC 6.5.1.1, 6.5.1.6, 6.5.1.7]
